# Cell cycle organisation > mitosis and meiosis > chromosome segregation > centromere assembly and maintenance > CENH3-recruitment factor (KNL2/Mis18)

Organism: Fragaria vesca
Source: MapMan bin assignment (PLAZA 5.0)

Genes assigned to this bin (2):
- FvH4_6g14130
- FvH4_6g25230

Identifier: 13.3.2.2.4
Parent bin: Cell cycle organisation > mitosis and meiosis > chromosome segregation > centromere assembly and maintenance
